NAD salvage pathway V (PNC V cycle)

Organism: Phaseolus vulgaris
Source: CommonbeanCyc enzyme list, placed on PMN pathways by enzyme name (computationally predicted pathway/genome database)

Reaction steps:
1. nicotinamide + H2O => ammonium + nicotinate (EC 3.5.1.19; NICOTINAMID-RXN)
   enzyme: nicotinamidase, encoded by Phvul.006G206200, Phvul.002G213300, Phvul.002G330000, Phvul.007G180900, Phvul.002G209800, Phvul.003G288700, Phvul.003G004400
   follows step 5
2. nicotinate + 5-phospho-α-D-ribose 1-diphosphate + ATP + H2O => β-nicotinate D-ribonucleotide + diphosphate + ADP + phosphate (EC 6.3.4.21; NICOTINATEPRIBOSYLTRANS-RXN)
   enzyme: nicotinate phosphoribosyltransferase, encoded by Phvul.002G017800, Phvul.003G243000
3. β-nicotinate D-ribonucleotide + ATP + H+ => nicotinate adenine dinucleotide + diphosphate (EC 2.7.7.18; NICONUCADENYLYLTRAN-RXN)
   enzyme: nicotinate-mononucleotide adenylyltransferase, encoded by Phvul.008G279200
4. ATP + nicotinate adenine dinucleotide + L-glutamine + H2O => H+ + L-glutamate + AMP + diphosphate + NAD+ (EC 6.3.5.1; NAD-SYNTH-GLN-RXN)
   enzyme: NAD+ synthetase, glutamine dependent, encoded by Phvul.002G328900
5. a [histone]-N6-acetyl-L-lysine + NAD+ + H2O => a [histone]-L-lysine + 2''-O-acetyl-ADP-ribose + nicotinamide (EC 2.3.1.286; RXN-15025)
   no enzyme is linked to this step in the database

Genes (11): Phvul.006G206200, Phvul.002G213300, Phvul.002G330000, Phvul.007G180900, Phvul.002G209800, Phvul.003G288700, Phvul.003G004400, Phvul.002G017800, Phvul.003G243000, Phvul.008G279200, Phvul.002G328900

Identifier: PWY3O-4107
Synonyms: Preiss-Handler pathway
Pathway class: NAD Biosynthesis
Linked pathways: β-nicotinate D-ribonucleotide -> NAD de novo biosynthesis II (from tryptophan) -> nicotinate riboside salvage pathway I; nicotinamide -> nicotinamide riboside salvage pathway II; NAD+ -> NAD salvage pathway IV (from nicotinamide riboside)
Evidence in the reference record: computational
References: PMID 11884393

Summary (from the reference record of this pathway):
Nicotinamide adenine dinucleotide (NAD) is an essential cofactor for cellular redox reactions and energy metabolism. NAD also has been shown to be an important substrate in a variety of biological processes, including transcriptional regulation, DNA repair, calcium-dependent signaling pathways, calorie-restriction-mediated life-span extension and age-associated diseases [PMID 12736687, 12648681]. NAD appears to affect these processes by regulating the Sir2p family of NAD-dependent deacetylases (Sirtuins) [PMID 12648681]. 

There are a number of pathways for NAD biosynthesis. In yeast and most other organisms, the two major pathways are de novo synthesis of NAD (the de novo pathway) and regeneration of NAD from its nicotinamide degradation products (the NAD salvage pathway) [PMID 12972620, 12648681]. NAD is synthesized de novo from tryptophan via kynurenine [PMID 12972620]. In this pathway tryptophan is converted to nicotinic acid mononucleotide (NAMN) in 6 enzymatic steps (catalyzed by Bna1-2p, and Bna4-7p) and one non-enzymatic step [PMID 12972620]. At NAMN the de novo pathway converges with the NAD salvage pathway and the last two steps to NAD are shared [PMID 12972620, 12648681]. In the yeast NAD salvage pathway, the vitamin precursors nicotinamide and nicotinic acid are converted to NAMN, the point of convergence with the de novo pathway [PMID 12648681]. The steps from nicotinic acid to NAD were elucidated by Preiss and Handler and are sometimes referred to as the Preiss-Handler pathway [PMID 13416279, 13563526]. Yeast can also import extracellular nicotinic acid into the cell by the permease Tna1p and then convert it into NAD via the Preiss-Handler pathway [PMID 12648681].

There are four additional pathways for synthesizing NAD in yeast: two salvage pathways from the vitamin precursor nicotinamide riboside (NR) and two salvage pathways from nicotinic acid riboside (NaR) [PMID 15137942, 17482543, 17914902]. Three of these salvage pathways converge first with the NAD salvage pathway and then with the de novo pathway, while the fourth, the NR salvage pathway I, is independent of both of these pathways. In the NR salvage pathway I, NR is phosphorylated to nicotinamide mononucleotide by the kinase Nrk1p, and then adenylated to NAD by Nma1p or Nma2p [PMID 15137942]. Bacteria such as Haemophilus influenza that lack the enzymes of the de novo and Preiss-Handler pathway can synthesize NAD from NR and nicotinamide mononucleotide as well [PMID 15137942]. Humans also appear to have this NR salvage pathway [PMID 15137942]. Yeast have a second NR salvage pathway (NR salvage pathway II) that is independent of Nrk1p; in NR salvage pathway II NR is split into a ribosyl product and nicotinamide, which is subsequently converted to NAD via enzymes of the NAD salvage pathway and de novo pathway [PMID 17482543]. The initial steps in the two NaR salvage pathways are similar to those of the NR salvage pathways and are catalyzed by the same enzymes; Nrk1p catalyzes the first step in the NR and NaR salvage pathways I and Urh1p and Pnp1p catalyze the first steps of the NR and NaR salvage pathways II [PMID 17914902].
